Clusters of the STRING functional association network
Organism: Pseudomonas psychrophila
Each line gives the genes, then the name.

SDU29478.1, SDU36725.1, SDU36831.1, SDU36857.1, SDU39165.1 -> Mixed, incl. Cation efflux family, and Heme
SDU09245.1, SDU18463.1, SDU27245.1, SDU27282.1, SDU70649.1 -> Mixed, incl. tRNA-uridine aminocarboxypropyltransferase activity, and 50S ribosome-binding GTPase
SDU19206.1, SDU46611.1, SDU75158.1, SDU75162.1, SDU75166.1 -> Mixed, incl. Phosphoenolpyruvate-protein phosphotransferase activity, and Transglycosylase
SDU08983.1, SDU52695.1, SDU52707.1, SDU52717.1, SDU75117.1, SDU75121.1, SDU75125.1 -> Paraquat-inducible protein A, and Intermembrane lipid transfer
SDU44347.1, SDU44364.1, SDU44381.1, SDU44397.1, SDU44432.1, SDU44450.1 -> Mixed, incl. SEC-C motif, and Response to acid chemical
SDU22922.1, SDU23013.1, SDU23041.1, SDU40493.1, trpS, zapE, SDU51015.1, SDU51079.1, SDU65819.1, SDU65830.1, SDU65842.1, SDU65888.1, SDU65900.1 -> Mostly uncharacterized, incl. AFG1-like ATPase, and dGTP catabolic process
SDU65819.1, SDU65830.1, SDU65842.1, SDU65888.1, SDU65900.1 -> Mixed, incl. Prokaryotic cytochrome b561, and Aminopeptidase
SDU22922.1, SDU23013.1, SDU23041.1, SDU40493.1, trpS, zapE -> Mixed, incl. AFG1-like ATPase, and tryptophan-tRNA ligase activity
SDU25204.1, SDU43288.1, SDU43313.1, SDU43328.1, SDU61211.1 -> Mixed, incl. Penicillin amidase, and Ether lipid metabolism
SDU13089.1, SDU13116.1, SDU13191.1, SDU23219.1, SDU31070.1, rlmG, SDU38574.1, SDU52730.1, SDU67106.1, SDU75261.1 -> Mixed, incl. Lipid-binding, and SmpA / OmlA family
SDU23219.1, SDU31070.1, rlmG, SDU67106.1, SDU75261.1 -> Mixed, incl. Phosphate-starvation-inducible E family, and Regulation of protein targeting
SDU18028.1, SDU18059.1, SDU18093.1, SDU18123.1, SDU18149.1 -> Protein of unknown function (DUF2388), and Domain of unknown function (DUF4105)
SDU04863.1, SDU51232.1, SDU51244.1, SDU59340.1, SDU71933.1, SDU71939.1 -> Mixed, incl. Universal stress protein family, and Peptidase family S49
SDU13743.1, SDU13814.1, SDU13838.1, SDU13865.1, SDU13889.1, sfsA -> Mixed, incl. NUDIX domain, and AsmA-like C-terminal region
SDU10372.1, nhaP2, SDU10420.1, selO, SDU13317.1, SDU14272.1, SDU70590.1, SDU70601.1, SDU71505.1, SDU71513.1, SDU71521.1, SDU71527.1 -> Mixed, incl. TAM protein secretion complex, and TrkA-C domain
SDU13317.1, SDU14272.1, SDU71505.1, SDU71513.1, SDU71521.1, SDU71527.1 -> Mixed, incl. TAM protein secretion complex, and N-acetyltransferase activity
SDU22254.1, SDU22282.1, SDU38205.1, SDU38228.1, SDU38249.1, SDU38276.1, SDU46626.1, SDU46688.1, SDU46704.1, SDU46731.1, SDU46747.1 -> Mixed, incl. NlpC/P60 family, and Domain of unknown function (DUF4105)
SDU22254.1, SDU22282.1, SDU38205.1, SDU38228.1, SDU38249.1, SDU38276.1 -> Mixed, incl. Domain of unknown function (DUF4105), and Lon protease (S16) C-terminal proteolytic domain
SDU46626.1, SDU46688.1, SDU46704.1, SDU46731.1, SDU46747.1 -> NlpC/P60 family, and AI-2E family transporter
SDU12788.1, rimK, SDU31124.1, SDU47189.1, SDU47204.1, SDU47219.1, SDU47323.1, SDU47339.1, SDU47365.1, SDU47381.1, SDU47396.1, SDU47410.1, ppc -> Mixed, incl. Putative ATP-dependant zinc protease, and RimK-like ATP-grasp domain
SDU47323.1, SDU47339.1, SDU47365.1, SDU47381.1, SDU47396.1, SDU47410.1, ppc -> Mixed, incl. Aldolase/RraA, and Carbon fixation
SDU19979.1, SDU20006.1, rsmG, mnmG, mnmE -> Mixed, incl. rRNA (guanine-N7)-methylation, and Ferrous iron transport protein B
SDU12788.1, rimK, SDU31124.1, SDU47189.1, SDU47204.1, SDU47219.1 -> Putative ATP-dependant zinc protease, and RimK-like ATP-grasp domain
SDU52060.1, SDU52082.1, SDU52092.1, SDU52101.1, SDU71958.1, SDU71971.1, SDU74033.1, mltF -> Mixed, incl. Transglycosylase SLT domain, and DoxX
SDU21744.1, SDU21825.1, SDU21854.1, SDU61593.1, SDU61603.1, SDU61613.1, SDU75085.1 -> Mixed, incl. Citrate transport, and PrpF protein
SDU16300.1, SDU16352.1, SDU16376.1, SDU16405.1, SDU16433.1 -> Mixed, incl. Mechanosensitive ion channel, and Neutral amino acid transmembrane transporter activity
SDU21606.1, SDU21637.1, potA, SDU21690.1, SDU21718.1, SDU30146.1, SDU30173.1, SDU30199.1, SDU30405.1, potA-2, SDU32949.1, SDU32968.1, SDU32991.1, SDU39706.1, SDU39727.1, SDU39749.1, SDU39769.1, SDU48790.1, SDU48806.1, SDU48818.1, SDU52741.1, SDU60479.1, SDU60491.1, SDU60501.1, SDU60513.1, SDU61748.1, SDU61760.1, SDU61772.1, SDU61783.1, SDU62680.1, SDU63271.1, SDU63287.1, SDU66280.1, SDU66336.1, SDU68233.1, SDU73189.1, SDU73194.1, SDU73199.1, SDU73204.1, SDU75459.1, SDU75465.1, SDU75470.1 -> Mixed, incl. Polyamine transport, and Organic cation transport
SDU21606.1, SDU21637.1, potA, SDU21690.1, SDU21718.1, potA-2, SDU32949.1, SDU32968.1, SDU32991.1, SDU60479.1, SDU60491.1, SDU60501.1, SDU60513.1, SDU61748.1, SDU61760.1, SDU61772.1, SDU61783.1, SDU62680.1, SDU66280.1, SDU66336.1, SDU68233.1, SDU73189.1, SDU73194.1, SDU73199.1, SDU73204.1, SDU75459.1, SDU75465.1, SDU75470.1 -> Mixed, incl. Polyamine transport, and ABC-type polyamine transporter activity
SDU21606.1, SDU21637.1, potA, SDU21690.1, SDU21718.1, potA-2, SDU32949.1, SDU32968.1, SDU32991.1, SDU61748.1, SDU61760.1, SDU61772.1, SDU61783.1, SDU62680.1, SDU66280.1, SDU66336.1, SDU68233.1, SDU75459.1, SDU75465.1, SDU75470.1 -> Polyamine transport, and ABC-type polyamine transporter activity
SDU21606.1, SDU21637.1, potA, SDU21690.1, SDU21718.1, potA-2, SDU32949.1, SDU32968.1, SDU32991.1, SDU61748.1, SDU61760.1, SDU61772.1, SDU61783.1, SDU62680.1 -> Polyamine transport, and ABC-type polyamine transporter activity
SDU21606.1, SDU21637.1, potA, SDU21690.1, SDU21718.1 -> Polyamine transport, and ABC-type polyamine transporter activity
SDU61748.1, SDU61760.1, SDU61772.1, SDU61783.1, SDU62680.1 -> Polyamine transport, and ABC-type polyamine transporter activity
SDU66280.1, SDU66336.1, SDU68233.1, SDU75459.1, SDU75465.1, SDU75470.1 -> Bacterial extracellular solute-binding protein, and Spermidine transport
SDU60479.1, SDU60491.1, SDU60501.1, SDU60513.1, SDU73199.1 -> ABC-type carbohydrate transporter activity, and ATP-binding cassette (ABC) transporter complex, substrate-binding subunit-containing
SDU30146.1, SDU30173.1, SDU30199.1, SDU30405.1, SDU48790.1, SDU48806.1, SDU48818.1, SDU52741.1, SDU63271.1, SDU63287.1 -> Substrate binding domain of ABC-type glycine betaine transport system, and Amine transmembrane transporter activity
SDU48790.1, SDU48806.1, SDU48818.1, SDU52741.1, SDU63287.1 -> Glycine betaine transport, and Amine transmembrane transporter activity
SDU24419.1, SDU39892.1, SDU39910.1, SDU39931.1, SDU39954.1, SDU39973.1, SDU40015.1, SDU40054.1, SDU59895.1, SDU59905.1, SDU59914.1, SDU59925.1, SDU59934.1, SDU66228.1, SDU66240.1, SDU66250.1, nikD, SDU66270.1, SDU66804.1, SDU66814.1, SDU66824.1, SDU68104.1, SDU68114.1, SDU68122.1, SDU68132.1, SDU68143.1, SDU68152.1, SDU68788.1, SDU68798.1, SDU68808.1, SDU68818.1, SDU68831.1, SDU71782.1, SDU71787.1, SDU71793.1, SDU71799.1, SDU71806.1, SDU75519.1, SDU75524.1, SDU75529.1, SDU75534.1 -> Peptide transport, and Nickel cation transport
SDU24419.1, SDU39892.1, SDU39910.1, SDU39931.1, SDU39954.1, SDU39973.1, SDU40015.1, SDU40054.1, SDU59895.1, SDU59905.1, SDU59914.1, SDU59925.1, SDU59934.1, SDU66228.1, SDU66240.1, SDU66250.1, nikD, SDU66270.1, SDU66804.1, SDU66814.1, SDU66824.1, SDU68104.1, SDU68114.1, SDU68122.1, SDU68132.1, SDU68143.1, SDU68152.1, SDU71782.1, SDU71787.1, SDU71793.1, SDU71799.1, SDU71806.1, SDU75519.1, SDU75524.1, SDU75529.1, SDU75534.1 -> Peptide transport
SDU16480.1, SDU43073.1, SDU52448.1, SDU57795.1, SDU66910.1 -> FKBP-type peptidyl-prolyl cis-trans isomerase, and Serine-type endopeptidase activity
SDU24419.1, SDU39892.1, SDU39910.1, SDU39931.1, SDU39954.1, SDU39973.1, SDU40015.1, SDU40054.1, SDU59895.1, SDU59905.1, SDU59914.1, SDU59925.1, SDU59934.1, SDU66228.1, SDU66240.1, SDU66250.1, nikD, SDU66270.1, SDU66804.1, SDU66814.1, SDU66824.1, SDU71782.1, SDU71787.1, SDU71793.1, SDU71799.1, SDU71806.1, SDU75519.1, SDU75524.1, SDU75529.1, SDU75534.1 -> Peptide transport
